A KEGG organism pathway
Organism: Citrus x clementina (clementine) (Eukaryotes > Plants > Eudicots > Rue family)
Derived from the reference map by orthology, which does not show that the pathway is active here.

Reaction sequence 1:
Step 1: Pyruvate + Thiamin diphosphate => 2-(alpha-Hydroxyethyl)thiamine diphosphate. Pyruvate + Thiamin diphosphate <=> 2-(alpha-Hydroxyethyl)thiamine diphosphate + CO2 (R00014, EC 1.2.4.1). Catalysed by pyruvate dehydrogenase E1 component subunit alpha: CICLE_v10020210mg, CICLE_v10031744mg; pyruvate dehydrogenase E1 component subunit beta: CICLE_v10015440mg, CICLE_v10031662mg.
Step 2: 2-(alpha-Hydroxyethyl)thiamine diphosphate + Enzyme N6-(lipoyl)lysine <=> [Dihydrolipoyllysine-residue acetyltransferase] S-acetyldihydrolipoyllysine + Thiamin diphosphate (R03270, EC 1.2.4.1). Catalysed by pyruvate dehydrogenase E1 component subunit alpha: CICLE_v10020210mg, CICLE_v10031744mg; pyruvate dehydrogenase E1 component subunit beta: CICLE_v10015440mg, CICLE_v10031662mg.
Step 3: [Dihydrolipoyllysine-residue acetyltransferase] S-acetyldihydrolipoyllysine => Acetyl-CoA + Enzyme N6-(dihydrolipoyl)lysine. Acetyl-CoA + Enzyme N6-(dihydrolipoyl)lysine <=> CoA + [Dihydrolipoyllysine-residue acetyltransferase] S-acetyldihydrolipoyllysine (R02569, EC 2.3.1.12). Catalysed by pyruvate dehydrogenase E2 component (dihydrolipoyllysine-residue acetyltransferase): CICLE_v10001084mg, CICLE_v10025308mg, CICLE_v10030940mg, CICLE_v10031397mg, CICLE_v100337541m.
Alternative to steps 1-3: Pyruvate => Acetyl-CoA. Pyruvate + CoA + NAD+ <=> Acetyl-CoA + CO2 + NADH + H+ (R00209, EC 1.2.1.104). Catalysed by pyruvate dehydrogenase E1 component subunit alpha: CICLE_v10020210mg, CICLE_v10031744mg; pyruvate dehydrogenase E1 component subunit beta: CICLE_v10015440mg, CICLE_v10031662mg; dihydrolipoyl dehydrogenase: CICLE_v10004547mg, CICLE_v10004793mg; pyruvate dehydrogenase E2 component (dihydrolipoyllysine-residue acetyltransferase): CICLE_v10001084mg, CICLE_v10025308mg, CICLE_v10030940mg, CICLE_v10031397mg, CICLE_v100337541m.
Step 4: Enzyme N6-(dihydrolipoyl)lysine <=> Enzyme N6-(lipoyl)lysine. Enzyme N6-(dihydrolipoyl)lysine + NAD+ <=> Enzyme N6-(lipoyl)lysine + NADH + H+ (R07618, EC 1.8.1.4). Catalysed by dihydrolipoyl dehydrogenase: CICLE_v10004547mg, CICLE_v10004793mg.

Reaction sequence 2:
Step 1: Octanoyl-[acp] => [Lipoyl-carrier protein E2]-N6-octanoyl-L-lysine. Octanoyl-[acp] + Lipoyl-carrier protein E2 <=> [Lipoyl-carrier protein E2]-N6-octanoyl-L-lysine + Acyl-carrier protein (R12427, EC 2.3.1.181). Catalysed by lipoyl(octanoyl) transferase: CICLE_v10002047mg.
Step 2: [Lipoyl-carrier protein E2]-N6-octanoyl-L-lysine => Enzyme N6-(dihydrolipoyl)lysine. [Lipoyl-carrier protein E2]-N6-octanoyl-L-lysine + [Fe-S] cluster scaffold protein carrying a [4Fe-4S]2+ cluster + 2 S-Adenosyl-L-methionine + 2 Reduced [2Fe-2S] ferredoxin + 8 H+ <=> Enzyme N6-(dihydrolipoyl)lysine + [Fe-S] cluster scaffold protein + 2 Hydrogen sulfide + 4 Fe2+ + 2 L-Methionine + 2 5'-Deoxyadenosine + 2 Oxidized [2Fe-2S] ferredoxin (R12423, EC 2.8.1.8). Catalysed by lipoyl synthase: CICLE_v10015632mg, CICLE_v10015778mg.
Step 3: From the substrate of step 1: Octanoyl-[acp] => [Glycine cleavage system H]-N6-octanoyl-L-lysine. Octanoyl-[acp] + Glycine cleavage system H <=> [Glycine cleavage system H]-N6-octanoyl-L-lysine + Acyl-carrier protein (R12428, EC 2.3.1.181). Catalysed by lipoyl(octanoyl) transferase: CICLE_v10002047mg; lipoyl(octanoyl) transferase 2: CICLE_v10016532mg.
Step 4: [Glycine cleavage system H]-N6-octanoyl-L-lysine => Dihydrolipoylprotein. [Glycine cleavage system H]-N6-octanoyl-L-lysine + [Fe-S] cluster scaffold protein carrying a [4Fe-4S]2+ cluster + 2 S-Adenosyl-L-methionine + 2 Reduced [2Fe-2S] ferredoxin + 8 H+ <=> Dihydrolipoylprotein + [Fe-S] cluster scaffold protein + 2 Hydrogen sulfide + 4 Fe2+ + 2 L-Methionine + 2 5'-Deoxyadenosine + 2 Oxidized [2Fe-2S] ferredoxin (R12424, EC 2.8.1.8). Catalysed by lipoyl synthase: CICLE_v10015632mg, CICLE_v10015778mg.

Reaction sequence 3:
Step 1: Glycine + Lipoylprotein <=> [Protein]-S8-aminomethyldihydrolipoyllysine + CO2 (R03425, EC 1.4.4.2). Catalysed by glycine cleavage system P protein (glycine dehydrogenase): CICLE_v10007310mg.
Step 2: [Protein]-S8-aminomethyldihydrolipoyllysine + Tetrahydrofolate <=> Dihydrolipoylprotein + 5,10-Methylenetetrahydrofolate + Ammonia (R04125, EC 2.1.2.10). Catalysed by glycine cleavage system T protein (aminomethyltransferase): CICLE_v10015433mg.
Step 3: Dihydrolipoylprotein <=> Lipoylprotein. Dihydrolipoylprotein + NAD+ <=> Lipoylprotein + NADH + H+ (R03815, EC 1.8.1.4). Catalysed by dihydrolipoyl dehydrogenase: CICLE_v10004547mg, CICLE_v10004793mg.
Step 4: From the substrate of step 2: Glycine + Tetrahydrofolate => Ammonia + 5,10-Methylenetetrahydrofolate. Glycine + Tetrahydrofolate + NAD+ <=> 5,10-Methylenetetrahydrofolate + Ammonia + CO2 + NADH + H+ (R01221, EC 1.4.1.27). Catalysed by glycine cleavage system P protein (glycine dehydrogenase): CICLE_v10007310mg; dihydrolipoyl dehydrogenase: CICLE_v10004547mg, CICLE_v10004793mg; glycine cleavage system T protein (aminomethyltransferase): CICLE_v10015433mg; glycine cleavage system H protein: CICLE_v10017047mg, CICLE_v10032942mg.

Further reactions:
Links Enzyme N6-(dihydrolipoyl)lysine + 2-Methylpropanoyl-CoA and [Dihydrolipoyllysine-residue (2-methylpropanoyl)transferase] S-(2-methylpropanoyl)dihydrolipoyllysine. 2-Methylpropanoyl-CoA + Enzyme N6-(dihydrolipoyl)lysine <=> CoA + [Dihydrolipoyllysine-residue (2-methylpropanoyl)transferase] S-(2-methylpropanoyl)dihydrolipoyllysine (R02662, EC 2.3.1.168). Catalysed by 2-oxoisovalerate dehydrogenase E2 component (dihydrolipoyl transacylase): CICLE_v10004761mg.
Links Enzyme N6-(dihydrolipoyl)lysine + (S)-2-Methylbutanoyl-CoA and [Dihydrolipoyllysine-residue (2-methylpropanoyl)transferase] S-(2-methylbutanoyl)dihydrolipoyllysine. (S)-2-Methylbutanoyl-CoA + Enzyme N6-(dihydrolipoyl)lysine <=> CoA + [Dihydrolipoyllysine-residue (2-methylpropanoyl)transferase] S-(2-methylbutanoyl)dihydrolipoyllysine (R03174, EC 2.3.1.168). Catalysed by 2-oxoisovalerate dehydrogenase E2 component (dihydrolipoyl transacylase): CICLE_v10004761mg.
Links Enzyme N6-(dihydrolipoyl)lysine + 3-Methylbutanoyl-CoA and [Dihydrolipoyllysine-residue (2-methylpropanoyl)transferase] S-(3-methylbutanoyl)dihydrolipoyllysine. 3-Methylbutanoyl-CoA + Enzyme N6-(dihydrolipoyl)lysine <=> CoA + [Dihydrolipoyllysine-residue (2-methylpropanoyl)transferase] S-(3-methylbutanoyl)dihydrolipoyllysine (R04097, EC 2.3.1.168). Catalysed by 2-oxoisovalerate dehydrogenase E2 component (dihydrolipoyl transacylase): CICLE_v10004761mg.
2-Oxoglutarate + Thiamin diphosphate => 3-Carboxy-1-hydroxypropyl-ThPP. 2-Oxoglutarate + Thiamin diphosphate <=> 3-Carboxy-1-hydroxypropyl-ThPP + CO2 (R00621, EC 1.2.4.2). Catalysed by 2-oxoglutarate dehydrogenase E1 component: CICLE_v10018656mg, CICLE_v10030605mg.
3-Carboxy-1-hydroxypropyl-ThPP + Enzyme N6-(lipoyl)lysine <=> [Dihydrolipoyllysine-residue succinyltransferase] S-succinyldihydrolipoyllysine + Thiamin diphosphate (R03316, EC 1.2.4.2). Catalysed by 2-oxoglutarate dehydrogenase E1 component: CICLE_v10018656mg, CICLE_v10030605mg.
Links Thiamin diphosphate + 3-Methyl-2-oxobutanoic acid and 2-Methyl-1-hydroxypropyl-ThPP. 3-Methyl-2-oxobutanoic acid + Thiamin diphosphate <=> 2-Methyl-1-hydroxypropyl-ThPP + CO2 (R07599, EC 1.2.4.4). Catalysed by 2-oxoisovalerate dehydrogenase E1 component subunit alpha: CICLE_v10000963mg, CICLE_v10001030mg; 2-oxoisovalerate dehydrogenase E1 component subunit beta: CICLE_v10015660mg.
Links 2-Methyl-1-hydroxypropyl-ThPP + Enzyme N6-(lipoyl)lysine and Thiamin diphosphate + [Dihydrolipoyllysine-residue (2-methylpropanoyl)transferase] S-(2-methylpropanoyl)dihydrolipoyllysine. 2-Methyl-1-hydroxypropyl-ThPP + Enzyme N6-(lipoyl)lysine <=> [Dihydrolipoyllysine-residue (2-methylpropanoyl)transferase] S-(2-methylpropanoyl)dihydrolipoyllysine + Thiamin diphosphate (R07600, EC 1.2.4.4). Catalysed by 2-oxoisovalerate dehydrogenase E1 component subunit alpha: CICLE_v10000963mg, CICLE_v10001030mg; 2-oxoisovalerate dehydrogenase E1 component subunit beta: CICLE_v10015660mg.
Links Thiamin diphosphate + 4-Methyl-2-oxopentanoate and 3-Methyl-1-hydroxybutyl-ThPP. 4-Methyl-2-oxopentanoate + Thiamin diphosphate <=> 3-Methyl-1-hydroxybutyl-ThPP + CO2 (R07601, EC 1.2.4.4). Catalysed by 2-oxoisovalerate dehydrogenase E1 component subunit alpha: CICLE_v10000963mg, CICLE_v10001030mg; 2-oxoisovalerate dehydrogenase E1 component subunit beta: CICLE_v10015660mg.
Links 3-Methyl-1-hydroxybutyl-ThPP + Enzyme N6-(lipoyl)lysine and Thiamin diphosphate + [Dihydrolipoyllysine-residue (2-methylpropanoyl)transferase] S-(3-methylbutanoyl)dihydrolipoyllysine. 3-Methyl-1-hydroxybutyl-ThPP + Enzyme N6-(lipoyl)lysine <=> [Dihydrolipoyllysine-residue (2-methylpropanoyl)transferase] S-(3-methylbutanoyl)dihydrolipoyllysine + Thiamin diphosphate (R07602, EC 1.2.4.4). Catalysed by 2-oxoisovalerate dehydrogenase E1 component subunit alpha: CICLE_v10000963mg, CICLE_v10001030mg; 2-oxoisovalerate dehydrogenase E1 component subunit beta: CICLE_v10015660mg.
Links Thiamin diphosphate + (S)-3-Methyl-2-oxopentanoic acid and 2-Methyl-1-hydroxybutyl-ThPP. (S)-3-Methyl-2-oxopentanoic acid + Thiamin diphosphate <=> 2-Methyl-1-hydroxybutyl-ThPP + CO2 (R07603, EC 1.2.4.4). Catalysed by 2-oxoisovalerate dehydrogenase E1 component subunit alpha: CICLE_v10000963mg, CICLE_v10001030mg; 2-oxoisovalerate dehydrogenase E1 component subunit beta: CICLE_v10015660mg.
Links 2-Methyl-1-hydroxybutyl-ThPP + Enzyme N6-(lipoyl)lysine and Thiamin diphosphate + [Dihydrolipoyllysine-residue (2-methylpropanoyl)transferase] S-(2-methylbutanoyl)dihydrolipoyllysine. 2-Methyl-1-hydroxybutyl-ThPP + Enzyme N6-(lipoyl)lysine <=> [Dihydrolipoyllysine-residue (2-methylpropanoyl)transferase] S-(2-methylbutanoyl)dihydrolipoyllysine + Thiamin diphosphate (R07604, EC 1.2.4.4). Catalysed by 2-oxoisovalerate dehydrogenase E1 component subunit alpha: CICLE_v10000963mg, CICLE_v10001030mg; 2-oxoisovalerate dehydrogenase E1 component subunit beta: CICLE_v10015660mg.
[Dihydrolipoyllysine-residue succinyltransferase] S-glutaryldihydrolipoyllysine => Enzyme N6-(dihydrolipoyl)lysine + Glutaryl-CoA. Glutaryl-CoA + Enzyme N6-(dihydrolipoyl)lysine <=> CoA + [Dihydrolipoyllysine-residue succinyltransferase] S-glutaryldihydrolipoyllysine (R02571, EC 2.3.1.61). Catalysed by 2-oxoglutarate dehydrogenase E2 component (dihydrolipoamide succinyltransferase): CICLE_v10008189mg, CICLE_v10017966mg.
[Dihydrolipoyllysine-residue succinyltransferase] S-succinyldihydrolipoyllysine => Succinyl-CoA + Enzyme N6-(dihydrolipoyl)lysine. Succinyl-CoA + Enzyme N6-(dihydrolipoyl)lysine <=> CoA + [Dihydrolipoyllysine-residue succinyltransferase] S-succinyldihydrolipoyllysine (R02570, EC 2.3.1.61). Catalysed by 2-oxoglutarate dehydrogenase E2 component (dihydrolipoamide succinyltransferase): CICLE_v10008189mg, CICLE_v10017966mg.

Compounds on the reference map, across all species:
CO2; Ammonia; Pyruvate; Acetyl-CoA; 2-Oxoglutarate; Glycine; Thiamin diphosphate; Succinyl-CoA; Tetrahydrofolate; 3-Methyl-2-oxobutanoic acid; 5,10-Methylenetetrahydrofolate; 4-Methyl-2-oxopentanoate; 2-Oxoadipate; Glutaryl-CoA; 2-Methylpropanoyl-CoA; (S)-3-Methyl-2-oxopentanoic acid; [Protein]-S8-aminomethyldihydrolipoyllysine; Octanoyl-CoA; Lipoylprotein; Dihydrolipoate; 3-Methylbutanoyl-CoA; Dihydrolipoylprotein; 2-(alpha-Hydroxyethyl)thiamine diphosphate; 3-Carboxy-1-hydroxypropyl-ThPP; Octanoyl-[acp]; [Dihydrolipoyllysine-residue succinyltransferase] S-glutaryldihydrolipoyllysine; Octanoic acid; Enzyme N6-(lipoyl)lysine; Enzyme N6-(dihydrolipoyl)lysine; 3-Methyl-1-hydroxybutyl-ThPP; [Dihydrolipoyllysine-residue (2-methylpropanoyl)transferase] S-(3-methylbutanoyl)dihydrolipoyllysine; 2-Methyl-1-hydroxypropyl-ThPP; [Dihydrolipoyllysine-residue (2-methylpropanoyl)transferase] S-(2-methylpropanoyl)dihydrolipoyllysine; 2-Methyl-1-hydroxybutyl-ThPP; [Dihydrolipoyllysine-residue (2-methylpropanoyl)transferase] S-(2-methylbutanoyl)dihydrolipoyllysine; (S)-2-Methylbutanoyl-CoA; Lipoyl-AMP; (R)-Lipoate; [Dihydrolipoyllysine-residue succinyltransferase] S-succinyldihydrolipoyllysine; [Dihydrolipoyllysine-residue acetyltransferase] S-acetyldihydrolipoyllysine; [Glycine cleavage system H]-N6-octanoyl-L-lysine; [Lipoyl-carrier protein E2]-N6-octanoyl-L-lysine; Dihydrolipoyl-AMP; 4-Carboxy-1-hydroxybutyryl-ThPP

Name of this pathway: Lipoic acid metabolism - Citrus x clementina (clementine)
KEGG pathway cic00785
Class: Metabolism > Metabolism of cofactors and vitamins

Modules complete in this genome:
Glycine cleavage system (M00621)
Pyruvate oxidation, pyruvate => acetyl-CoA (M00307)
Lipoic acid biosynthesis, plants and bacteria, octanoyl-ACP => dihydrolipoyl-E2/H (M00881)
Lipoic acid biosynthesis, eukaryotes, octanoyl-ACP => dihydrolipoyl-H (M00882)

Related pathways:
Citrate cycle (TCA cycle); Fatty acid biosynthesis; Glycine, serine and threonine metabolism; Valine, leucine and isoleucine degradation; Lysine degradation; Pyruvate metabolism
